# External stimuli response > pathogen > pattern-triggered immunity (PTI) network > bacterial elicitor response > protein kinase (PCRK)

Organism: Citrus clementina
Source: MapMan bin assignment (PLAZA 5.0)

Genes assigned to this bin (3):
- LOC18035531 (serine/threonine-protein kinase PCRK1)
- LOC18038557 (serine/threonine-protein kinase PCRK1)
- LOC18045298 (serine/threonine-protein kinase PCRK1)

Identifier: 26.9.1.1.3
Parent bin: External stimuli response > pathogen > pattern-triggered immunity (PTI) network > bacterial elicitor response
